L-tryptophan biosynthesis in Picea sitchensis

Class: Amino-acid biosynthesis. Proteins placed by automatic annotation (unreviewed entries).

Sub-pathway: L-tryptophan from chorismate
Step 4 of 5: indole-3-glycerol-phosphate synthase (EC 4.1.1.48). Genes: A9NUS4
  1-(2-carboxyphenylamino)-1-deoxy-D-ribulose 5-phosphate + H(+) = (1S,2R)-1-C-(indol-3-yl)glycerol 3-phosphate + CO2 + H2O [RHEA:23476]
Step 5 of 5: tryptophan synthase (EC 4.2.1.20). Genes: B8LQ55, D5ABD1
  (1S,2R)-1-C-(indol-3-yl)glycerol 3-phosphate + L-serine = D-glyceraldehyde 3-phosphate + L-tryptophan + H2O [RHEA:10532]

Not placed at a step:
Other members. Genes: A9P2D5
